Polyamine metabolism > polyamine conjugation > polyamine N-acetyltransferase (NATA)
Hordeum vulgare, MapMan bin assignment (PLAZA 5.0)

Identifier: 8.4.3
Parent bin: Polyamine metabolism > polyamine conjugation

Genes assigned to this bin (1):
- Horvu_MOREX_4H01G494800
